Organism: Sporolactobacillus inulinus CASD. Proteins placed by automatic annotation (unreviewed entries).

Sub-pathway: 1-deoxy-D-xylulose 5-phosphate from D-glyceraldehyde 3-phosphate and pyruvate
Step 1 of 1: 1-deoxy-D-xylulose-5-phosphate synthase (EC 2.2.1.7). Genes: dxs (SINU_01795, A0A0U1QSE0)
  D-glyceraldehyde 3-phosphate + pyruvate + H(+) = 1-deoxy-D-xylulose 5-phosphate + CO2 [RHEA:12605]

Pathway: 1-deoxy-D-xylulose 5-phosphate biosynthesis (metabolic intermediate biosynthesis) in Sporolactobacillus inulinus CASD.
